MapMan bin: Protein homeostasis > proteolysis > metallopeptidase activities > carboxypeptidase activities > M14-class carboxypeptidase (SOL)
Species: Schrenkiella parvula
Database: MapMan bin assignment (PLAZA 5.0)
Identifier: 19.4.5.7.2
Parent bin: Protein homeostasis > proteolysis > metallopeptidase activities > carboxypeptidase activities

Genes assigned to this bin (1):
- Sp5g26720
